EMBL GEMs Brevefilum fermentans: Glyoxylate Metabolism
Organism: Brevefilum fermentans
3 reactions and 1 gene.
The model file names no subsystems; reactions are grouped by the subsystem or pathway that their identifiers have in BiGG, VMH, KEGG or MetaCyc, so a group may be only a fragment of its pathway.

1. Glyoxalate carboligase (GLXCL), EC 4.1.1.47
   2 Glyoxylate + H+ => 2-Hydroxy-3-oxopropanoate + CO2  (cytosol)

2. Glycolate dehydrogenase (NAD) (GLYCLTDx), EC 1.1.1.79
   Glyoxylate + H+ + NADH => Glycolate + NAD+  (cytosol)
   Genes: WP_087861683.1

3. Glycolate dehydrogenase (NADP) (GLYCLTDy), EC 1.1.1.79
   Glyoxylate + H+ + NADPH => Glycolate + NADP+  (cytosol)
   Genes: WP_087861683.1